A KEGG organism pathway
Organism: Xanthomonas sacchari (Prokaryotes > Bacteria > other Gammaproteobacteria > Xanthomonas)
Derived from the reference map by orthology, which does not show that the pathway is active here.

Genes
* SB85_05390: heat shock protein 90 [K04079]
* SB85_05615: tRNA-Met [K14230]
* SB85_11115: tRNA-Met [K14230]
* SB85_16120: tRNA-Met [K14230]
* dnaK (SB85_03585): molecular chaperone DnaK [K04043]
* groEL (SB85_10860): molecular chaperone GroEL [K04077; EC 5.6.1.7]

Name of this pathway: Integrated stress response (ISR) signaling pathway - Xanthomonas sacchari
KEGG pathway xsa04156
Class: Cellular Processes > Cell growth and death
